Pyrimidine metabolism - Citrobacter braakii
KEGG pathway cbra00240
Organism: Citrobacter braakii (Prokaryotes > Bacteria > Enterobacteria > Citrobacter)
Derived from the reference map by orthology, which does not show that the pathway is active here.
Class: Metabolism > Nucleotide metabolism

[De novo pyrimidine biosynthesis, glutamine (+ PRPP) => UMP (module M00051, complete in this genome)]
1) L-Glutamine => Carbamoyl phosphate. 2 ATP + L-Glutamine + HCO3- + H2O <=> 2 ADP + Orthophosphate + L-Glutamate + Carbamoyl phosphate (R00575, EC 6.3.5.5). Catalysed by carbamoyl-phosphate synthase large subunit: carB (A6J81_13235); carbamoyl-phosphate synthase small subunit: A6J81_13240.
2) Carbamoyl phosphate => N-Carbamoyl-L-aspartate. Carbamoyl phosphate + L-Aspartate <=> Orthophosphate + N-Carbamoyl-L-aspartate (R01397, EC 2.1.3.2). Catalysed by aspartate carbamoyltransferase catalytic subunit: A6J81_14100; aspartate carbamoyltransferase regulatory subunit: A6J81_14105.
3) N-Carbamoyl-L-aspartate <=> (S)-Dihydroorotate. (S)-Dihydroorotate + H2O <=> N-Carbamoyl-L-aspartate (R01993, EC 3.5.2.3). Catalysed by dihydroorotase: A6J81_07330, A6J81_14250.
4) (S)-Dihydroorotate <=> Orotate. (S)-Dihydroorotate + Quinone <=> Orotate + Hydroquinone (R01868, EC 1.3.5.2). Catalysed by dihydroorotate dehydrogenase: A6J81_08070, A6J81_13935.
5) Orotate + 5-Phospho-alpha-D-ribose 1-diphosphate <=> Orotidine 5'-phosphate. Orotidine 5'-phosphate + Diphosphate <=> Orotate + 5-Phospho-alpha-D-ribose 1-diphosphate (R01870, EC 2.4.2.10). Catalysed by orotate phosphoribosyltransferase: A6J81_17740.
6) Orotidine 5'-phosphate => UMP. Orotidine 5'-phosphate <=> UMP + CO2 (R00965, EC 4.1.1.23). Catalysed by orotidine-5'-phosphate decarboxylase: A6J81_05270.

[Pyrimidine deoxyribonucleotide biosynthesis, UDP => dTTP (module M00938, complete in this genome)]
1) UDP => dUDP. dUDP + Thioredoxin disulfide + H2O <=> Thioredoxin + UDP (R02018, EC 1.17.4.1). Catalysed by ribonucleoside-diphosphate reductase alpha chain: A6J81_22860, A6J81_24995; ribonucleoside-diphosphate reductase beta chain: nrdF (A6J81_22855), A6J81_24990.
2) dUDP <=> dUTP. ATP + dUDP <=> ADP + dUTP (R02331, EC 2.7.4.6). Catalysed by nucleoside-diphosphate kinase: A6J81_23765.
3) dUTP => dUMP. dUTP + H2O <=> dUMP + Diphosphate (R02100, EC 3.6.1.23). Catalysed by dUTP diphosphatase: A6J81_17755.
4) dUMP => dTMP. dUMP + 5,10-Methylenetetrahydrofolate <=> Dihydrofolate + dTMP (R02101, EC 2.1.1.45). Catalysed by thymidylate synthase: A6J81_21915.
5) dTMP => dTDP. ATP + dTMP <=> ADP + dTDP (R02094, EC 2.7.4.9). Catalysed by dTMP kinase: A6J81_07065.
6) dTDP <=> dTTP. ATP + dTDP <=> ADP + dTTP (R02093, EC 2.7.4.6). Catalysed by nucleoside-diphosphate kinase: A6J81_23765.

[Pyrimidine ribonucleotide biosynthesis, UMP => UDP/UTP,CDP/CTP (module M00052, complete in this genome)]
1) UMP <=> UDP. ATP + UMP <=> ADP + UDP (R00158, EC 2.7.4.22). Catalysed by uridylate kinase: A6J81_12495.
2) UDP <=> UTP. ATP + UDP <=> ADP + UTP (R00156, EC 2.7.4.6). Catalysed by nucleoside-diphosphate kinase: A6J81_23765.
3) UTP => CTP. ATP + UTP + Ammonia <=> ADP + Orthophosphate + CTP (R00571, EC 6.3.4.2). Catalysed by CTP synthase: pyrG (A6J81_22165). Alternatively: ATP + UTP + L-Glutamine + H2O <=> ADP + Orthophosphate + CTP + L-Glutamate (R00573, EC 6.3.4.2). Catalysed by CTP synthase: pyrG.
4) CTP <=> CDP. ATP + CDP <=> ADP + CTP (R00570, EC 2.7.4.6). Catalysed by nucleoside-diphosphate kinase: A6J81_23765.

[Deoxyribonucleotide biosynthesis, ADP/GDP/CDP/UDP => dATP/dGTP/dCTP/dUTP (module M00053, complete in this genome)]
1) ADP => dADP. dADP + Thioredoxin disulfide + H2O <=> Thioredoxin + ADP (R02017, EC 1.17.4.1). Catalysed by ribonucleoside-diphosphate reductase alpha chain: A6J81_22860, A6J81_24995; ribonucleoside-diphosphate reductase beta chain: nrdF, A6J81_24990.
2) dADP => dATP. ATP + dADP <=> ADP + dATP (R01137, EC 2.7.4.6). Catalysed by nucleoside-diphosphate kinase: A6J81_23765.
3) New starting compound: GDP => dGDP. dGDP + Thioredoxin disulfide + H2O <=> GDP + Thioredoxin (R02019, EC 1.17.4.1). Catalysed by ribonucleoside-diphosphate reductase alpha chain: A6J81_22860, A6J81_24995; ribonucleoside-diphosphate reductase beta chain: nrdF, A6J81_24990.
4) dGDP => dGTP. ATP + dGDP <=> ADP + dGTP (R01857, EC 2.7.4.6). Catalysed by nucleoside-diphosphate kinase: A6J81_23765.
5) New starting compound: CDP => dCDP. dCDP + Thioredoxin disulfide + H2O <=> Thioredoxin + CDP (R02024, EC 1.17.4.1). Catalysed by ribonucleoside-diphosphate reductase alpha chain: A6J81_22860, A6J81_24995; ribonucleoside-diphosphate reductase beta chain: nrdF, A6J81_24990.
6) dCDP <=> dCTP. ATP + dCDP <=> ADP + dCTP (R02326, EC 2.7.4.6). Catalysed by nucleoside-diphosphate kinase: A6J81_23765.
7) New starting compound: UDP => dUDP. Reaction R02018 (A6J81_22860, A6J81_24995, nrdF, A6J81_24990), as in step 1 of module M00938.
8) dUDP <=> dUTP. Reaction R02331 (A6J81_23765), as in step 2 of module M00938.

[Further reactions]
  Uracil <=> 5,6-Dihydrouracil. 5,6-Dihydrouracil + NAD+ <=> Uracil + NADH + H+ (R00977, EC 1.3.1.1). Catalysed by dihydropyrimidine dehydrogenase (NAD+) subunit PreT: A6J81_00295; dihydropyrimidine dehydrogenase (NAD+) subunit PreA: A6J81_00290.
  Thymine <=> (R)-5,6-Dihydrothymine. (R)-5,6-Dihydrothymine + NAD+ <=> Thymine + NADH + H+ (R11026, EC 1.3.1.1). Catalysed by dihydropyrimidine dehydrogenase (NAD+) subunit PreT: A6J81_00295; dihydropyrimidine dehydrogenase (NAD+) subunit PreA: A6J81_00290.
  3-Oxopropanoate => 3-Hydroxypropanoate. 3-Hydroxypropanoate + NADP+ <=> 3-Oxopropanoate + NADPH + H+ (R09289, EC 1.1.1.-). Catalysed by 3-hydroxy acid dehydrogenase / malonic semialdehyde reductase: A6J81_03970.
  Uracil => UMP. UMP + Diphosphate <=> Uracil + 5-Phospho-alpha-D-ribose 1-diphosphate (R00966, EC 2.4.2.9). Catalysed by uracil phosphoribosyltransferase: A6J81_23910.
  UMP => Uridine. UMP + H2O <=> Uridine + Orthophosphate (R00963, EC 3.1.3.5, 3.1.3.-). Catalysed by 5'-nucleotidase: A6J81_09740; 5'/3'-nucleotidase: A6J81_22265; pyrimidine 5'-nucleotidase: A6J81_13600; 5'-nucleotidase / UDP-sugar diphosphatase: ushA (A6J81_10760).
  Uridine => UMP. ATP + Uridine <=> ADP + UMP (R00964, EC 2.7.1.48). Catalysed by uridine kinase: A6J81_00735.
  Uracil <=> Pseudouridine 5'-phosphate. Uracil + D-Ribose 5-phosphate <=> Pseudouridine 5'-phosphate + H2O (R01055, EC 4.2.1.70). Catalysed by pseudouridylate synthase: A6J81_00195.
  UMP => Uracil. UMP + H2O <=> Uracil + D-Ribose 5-phosphate (R12955, EC 3.2.2.10). Catalysed by pyrimidine/purine-5'-nucleotide nucleosidase: A6J81_22095.
  Uridine => UMP. UTP + Uridine <=> UDP + UMP (R00967). Catalysed by uridine kinase: A6J81_00735.
  Uridine => UMP. GTP + Uridine <=> GDP + UMP (R00968, EC 2.7.1.48). Catalysed by uridine kinase: A6J81_00735.
  Uridine => UMP. ITP + Uridine <=> IDP + UMP (R00970). Catalysed by uridine kinase: A6J81_00735.
  Uridine => Uracil. Uridine + H2O <=> Uracil + D-Ribose (R01080, EC 3.2.2.3, 3.2.2.8). Catalysed by pyrimidine-specific ribonucleoside hydrolase: A6J81_09850; non-specific riboncleoside hydrolase: A6J81_13290.
  Uridine <=> Uracil. Uridine + Orthophosphate <=> Uracil + alpha-D-Ribose 1-phosphate (R01876, EC 2.4.2.2, 2.4.2.3). Catalysed by uridine phosphorylase: A6J81_16650, A6J81_16915; purine/pyrimidine-nucleoside phosphorylase: A6J81_11305.
  Uridine => UMP. dGTP + Uridine <=> dGDP + UMP (R01880). Catalysed by uridine kinase: A6J81_00735.
  Uridine => UMP. dTTP + Uridine <=> dTDP + UMP (R02097). Catalysed by uridine kinase: A6J81_00735.
  Uridine => UMP. dCTP + Uridine <=> dCDP + UMP (R02327). Catalysed by uridine kinase: A6J81_00735.
  Uridine => UMP. dUTP + Uridine <=> dUDP + UMP (R02332). Catalysed by uridine kinase: A6J81_00735.
  dUMP => dUDP. ATP + dUMP <=> ADP + dUDP (R02098, EC 2.7.4.9). Catalysed by dTMP kinase: A6J81_07065.
  dUMP => Deoxyuridine. dUMP + H2O <=> Deoxyuridine + Orthophosphate (R02102, EC 3.1.3.5, 3.1.3.89, 3.1.3.-). Catalysed by 5'-nucleotidase: A6J81_09740; 5'/3'-nucleotidase: A6J81_22265; 5'-deoxynucleotidase: A6J81_24770; pyrimidine 5'-nucleotidase: A6J81_13600; 5'-nucleotidase / UDP-sugar diphosphatase: ushA.
  Deoxyuridine => dUMP. ATP + Deoxyuridine <=> ADP + dUMP (R02099, EC 2.7.1.21). Catalysed by thymidine kinase: A6J81_05805.
  Deoxyuridine <=> Uracil. Deoxyuridine + Orthophosphate <=> Uracil + 2-Deoxy-D-ribose 1-phosphate (R02484, EC 2.4.2.3, 2.4.2.4). Catalysed by uridine phosphorylase: A6J81_16650, A6J81_16915; thymidine phosphorylase: deoA (A6J81_13555).
  dTMP => Thymidine. dTMP + H2O <=> Thymidine + Orthophosphate (R01569, EC 3.1.3.5, 3.1.3.89, 3.1.3.-). Catalysed by 5'-nucleotidase: A6J81_09740; 5'/3'-nucleotidase: A6J81_22265; 5'-deoxynucleotidase: A6J81_24770; pyrimidine 5'-nucleotidase: A6J81_13600; 5'-nucleotidase / UDP-sugar diphosphatase: ushA.
  Thymidine => dTMP. ATP + Thymidine <=> ADP + dTMP (R01567, EC 2.7.1.21). Catalysed by thymidine kinase: A6J81_05805.
  dTMP => Thymine. dTMP + H2O <=> Thymine + 2-Deoxy-D-ribose 1-phosphate (R12956, EC 3.2.2.10). Catalysed by pyrimidine/purine-5'-nucleotide nucleosidase: A6J81_22095.
  Thymidine <=> Thymine + 2-Deoxy-D-ribose 1-phosphate. Thymidine + Orthophosphate <=> Thymine + 2-Deoxy-D-ribose 1-phosphate (R01570, EC 2.4.2.2, 2.4.2.4). Catalysed by thymidine phosphorylase: deoA; purine/pyrimidine-nucleoside phosphorylase: A6J81_11305.
  dTTP => dTMP. dTTP + H2O <=> dTMP + Diphosphate (R11323, EC 3.6.1.9, 3.6.1.-). Catalysed by nucleoside triphosphate diphosphatase: A6J81_22160; nucleoside triphosphate pyrophosphatase: A6J81_19635.
  UTP => UMP. UTP + H2O <=> UMP + Diphosphate (R00662, EC 3.6.1.9, 3.6.1.-). Catalysed by nucleoside triphosphate diphosphatase: A6J81_22160; nucleoside triphosphate pyrophosphatase: A6J81_19635; UTP pyrophosphatase: A6J81_20440.
  UTP => dUTP. UTP + Formate <=> dUTP + CO2 + H2O (R11635, EC 1.1.98.6). Catalysed by ribonucleoside-triphosphate reductase (formate): A6J81_14150.
  CTP => CMP. CTP + H2O <=> CMP + Diphosphate (R00515, EC 3.6.1.65, 3.6.1.9, 3.6.1.-). Catalysed by nucleoside triphosphate diphosphatase: A6J81_22160; nucleoside triphosphate pyrophosphatase: A6J81_19635; (d)CTP diphosphatase: A6J81_02600.
  CMP => Cytosine. CMP + H2O <=> Cytosine + D-Ribose 5-phosphate (R00510, EC 3.2.2.10). Catalysed by pyrimidine/purine-5'-nucleotide nucleosidase: A6J81_22095.
  Cytosine => Uracil. Cytosine + H2O <=> Uracil + Ammonia (R00974, EC 3.5.4.1). Catalysed by cytosine/creatinine deaminase: A6J81_19780.
  Cytosine <=> Cytidine. Cytidine + Orthophosphate <=> Cytosine + alpha-D-Ribose 1-phosphate (R02296, EC 2.4.2.2). Catalysed by purine/pyrimidine-nucleoside phosphorylase: A6J81_11305.
  Cytidine => CMP. ATP + Cytidine <=> ADP + CMP (R00513, EC 2.7.1.48). Catalysed by uridine kinase: A6J81_00735.
  CMP => Cytidine. CMP + H2O <=> Cytidine + Orthophosphate (R00511, EC 3.1.3.5, 3.1.3.-). Catalysed by 5'-nucleotidase: A6J81_09740; 5'/3'-nucleotidase: A6J81_22265; pyrimidine 5'-nucleotidase: A6J81_13600; 5'-nucleotidase / UDP-sugar diphosphatase: ushA.
  Cytidine => CMP. UTP + Cytidine <=> UDP + CMP (R00516). Catalysed by uridine kinase: A6J81_00735.
  CMP <=> CDP. ATP + CMP <=> ADP + CDP (R00512, EC 2.7.4.25). Catalysed by CMP/dCMP kinase: A6J81_08215.
  dCTP => dCMP. dCTP + H2O <=> dCMP + Diphosphate (R01668, EC 3.6.1.65). Catalysed by (d)CTP diphosphatase: A6J81_02600.
  dCMP => Deoxycytidine. dCMP + H2O <=> Deoxycytidine + Orthophosphate (R01664, EC 3.1.3.5, 3.1.3.89, 3.1.3.-). Catalysed by 5'-nucleotidase: A6J81_09740; 5'/3'-nucleotidase: A6J81_22265; 5'-deoxynucleotidase: A6J81_24770; pyrimidine 5'-nucleotidase: A6J81_13600; 5'-nucleotidase / UDP-sugar diphosphatase: ushA.
  dCMP <=> dCDP. ATP + dCMP <=> ADP + dCDP (R01665, EC 2.7.4.25). Catalysed by CMP/dCMP kinase: A6J81_08215.
  2'-Deoxy-5-hydroxymethylcytidine-5'-diphosphate => 2'-Deoxy-5-hydroxymethylcytidine-5'-triphosphate. 2'-Deoxy-5-hydroxymethylcytidine-5'-diphosphate + ATP <=> 2'-Deoxy-5-hydroxymethylcytidine-5'-triphosphate + ADP (R00139, EC 2.7.4.6). Catalysed by nucleoside-diphosphate kinase: A6J81_23765.
  Deoxycytidine => Deoxyuridine. Deoxycytidine + H2O <=> Deoxyuridine + Ammonia (R02485, EC 3.5.4.5). Catalysed by cytidine deaminase: A6J81_00310.
  dCTP => dUTP. dCTP + H2O <=> dUTP + Ammonia (R02325, EC 3.5.4.13). Catalysed by dCTP deaminase: A6J81_00740.
  Cytidine => CMP. GTP + Cytidine <=> GDP + CMP (R00517, EC 2.7.1.48). Catalysed by uridine kinase: A6J81_00735.
  Cytidine => CMP. dATP + Cytidine <=> dADP + CMP (R01548). Catalysed by uridine kinase: A6J81_00735.
  Cytidine => Uridine. Cytidine + H2O <=> Uridine + Ammonia (R01878, EC 3.5.4.5). Catalysed by cytidine deaminase: A6J81_00310.
  Cytidine => CMP. dGTP + Cytidine <=> dGDP + CMP (R02091). Catalysed by uridine kinase: A6J81_00735.
  Cytidine => Cytosine. Cytidine + H2O <=> Cytosine + D-Ribose (R02137, EC 3.2.2.8). Catalysed by pyrimidine-specific ribonucleoside hydrolase: A6J81_09850; non-specific riboncleoside hydrolase: A6J81_13290.
  Cytidine => CMP. dCTP + Cytidine <=> dCDP + CMP (R02371). Catalysed by uridine kinase: A6J81_00735.
  Cytidine => CMP. dUTP + Cytidine <=> dUDP + CMP (R02372). Catalysed by uridine kinase: A6J81_00735.
  CTP => dCTP. CTP + Formate <=> dCTP + CO2 + H2O (R11636, EC 1.1.98.6). Catalysed by ribonucleoside-triphosphate reductase (formate): A6J81_14150.
  5-Methylcytosine => Thymine. 5-Methylcytosine + H2O <=> Thymine + Ammonia (R01411, EC 3.5.4.1). Catalysed by cytosine/creatinine deaminase: A6J81_19780.
  Pseudouridine => Pseudouridine 5'-phosphate. ATP + Pseudouridine <=> ADP + Pseudouridine 5'-phosphate (R03315, EC 2.7.1.83). Catalysed by pseudouridine kinase: A6J81_00190.
  2',3'-Cyclic UMP => 3'-UMP. 2',3'-Cyclic UMP + H2O <=> 3'-UMP (R03538, EC 3.1.4.16). Catalysed by 2',3'-cyclic-nucleotide 2'-phosphodiesterase / 3'-nucleotidase: cpdB (A6J81_14430).
  3'-UMP => Uridine. 3'-UMP + H2O <=> Uridine + Orthophosphate (R01877, EC 3.1.3.6). Catalysed by 2',3'-cyclic-nucleotide 2'-phosphodiesterase / 3'-nucleotidase: cpdB; 5'/3'-nucleotidase: A6J81_22265.
  2',3'-Cyclic CMP => 3'-CMP. 2',3'-Cyclic CMP + H2O <=> 3'-CMP (R03929, EC 3.1.4.16). Catalysed by 2',3'-cyclic-nucleotide 2'-phosphodiesterase / 3'-nucleotidase: cpdB.
  3'-CMP => Cytidine. 3'-CMP + H2O <=> Cytidine + Orthophosphate (R02370, EC 3.1.3.6). Catalysed by 2',3'-cyclic-nucleotide 2'-phosphodiesterase / 3'-nucleotidase: cpdB; 5'/3'-nucleotidase: A6J81_22265.

[Modules complete in this genome]
  De novo pyrimidine biosynthesis, glutamine (+ PRPP) => UMP (M00051)
  Pyrimidine ribonucleotide biosynthesis, UMP => UDP/UTP,CDP/CTP (M00052)
  Deoxyribonucleotide biosynthesis, ADP/GDP/CDP/UDP => dATP/dGTP/dCTP/dUTP (M00053)
  Pyrimidine deoxyribonucleotide biosynthesis, UDP => dTTP (M00938)
